Butanoate metabolism - Geoglobus acetivorans
KEGG pathway gac00650
Organism: Geoglobus acetivorans (Prokaryotes > Archaea > Methanobacteriota > Geoglobus)
Derived from the reference map by orthology, which does not show that the pathway is active here.
Class: Metabolism > Carbohydrate metabolism

Reactions
Acetyl-CoA <=> Acetoacetyl-CoA. 2 Acetyl-CoA <=> CoA + Acetoacetyl-CoA (R00238, EC 2.3.1.9). Catalysed by acetyl-CoA C-acetyltransferase: GACE_0093, GACE_0723, GACE_1175, GACE_0766, GACE_1692, GACE_0794.
Acetoacetyl-CoA + Acetyl-CoA => (S)-3-Hydroxy-3-methylglutaryl-CoA. (S)-3-Hydroxy-3-methylglutaryl-CoA + CoA <=> Acetyl-CoA + H2O + Acetoacetyl-CoA (R01978, EC 2.3.3.10). Catalysed by hydroxymethylglutaryl-CoA synthase: GACE_1176.
Succinate <=> Fumarate. Quinone + Succinate <=> Hydroquinone + Fumarate (R02164, EC 1.3.5.1). Catalysed by succinate dehydrogenase flavoprotein subunit: GACE_2122; succinate dehydrogenase iron-sulfur subunit: GACE_2123; succinate dehydrogenase cytochrome b subunit: GACE_2124; succinate dehydrogenase membrane anchor subunit: GACE_2125.
Pyruvate => (S)-2-Acetolactate. (S)-2-Acetolactate + CO2 <=> 2 Pyruvate (R00226, EC 2.2.1.6). Catalysed by acetolactate synthase I/II/III large subunit: GACE_0445, GACE_1272; acetolactate synthase I/III small subunit: GACE_0444.
Pyruvate => Acetyl-CoA. 2 Reduced ferredoxin + Acetyl-CoA + CO2 + 2 H+ <=> 2 Oxidized ferredoxin + Pyruvate + CoA (R01196, EC 1.2.7.1, 1.2.7.11). Catalysed by pyruvate ferredoxin oxidoreductase alpha subunit: GACE_1416, GACE_0696; pyruvate ferredoxin oxidoreductase beta subunit: GACE_1417, GACE_0695, GACE_2155; pyruvate ferredoxin oxidoreductase delta subunit: GACE_0697, GACE_1415; pyruvate ferredoxin oxidoreductase gamma subunit: GACE_1414, GACE_0698, GACE_2153; 2-oxoglutarate/2-oxoacid ferredoxin oxidoreductase subunit alpha: GACE_0687; 2-oxoglutarate/2-oxoacid ferredoxin oxidoreductase subunit beta: GACE_0686.
Crotonoyl-CoA <=> (S)-3-Hydroxybutanoyl-CoA. (S)-3-Hydroxybutanoyl-CoA <=> Crotonoyl-CoA + H2O (R03026, EC 4.2.1.150). Catalysed by short-chain-enoyl-CoA hydratase: GACE_1500, GACE_0792.
(S)-3-Hydroxybutanoyl-CoA <=> Acetoacetyl-CoA. (S)-3-Hydroxybutanoyl-CoA + NADP+ <=> Acetoacetyl-CoA + NADPH + H+ (R01976, EC 1.1.1.157). Catalysed by 3-hydroxybutyryl-CoA dehydrogenase: GACE_0725, GACE_0791.
Vinylacetyl-CoA <=> Crotonoyl-CoA (R03031, EC 5.3.3.3). Catalysed by 4-hydroxybutyryl-CoA dehydratase / vinylacetyl-CoA-Delta-isomerase: GACE_1499, GACE_0594.
2-Hydroxyglutarate <=> 2-Hydroxyglutaryl-CoA. Acetyl-CoA + 2-Hydroxyglutarate <=> Acetate + 2-Hydroxyglutaryl-CoA (R04000, EC 2.8.3.12). Catalysed by glutaconate CoA-transferase, subunit A: GACE_1312; glutaconate CoA-transferase, subunit B: GACE_1311.
Glutaconyl-1-CoA => Crotonoyl-CoA. Glutaconyl-1-CoA <=> Crotonoyl-CoA + CO2 (R03028, EC 1.3.8.6, 7.2.4.5). Catalysed by glutaconyl-CoA/methylmalonyl-CoA decarboxylase subunit gamma: GACE_1316.
4-Hydroxybutyryl-CoA <=> Crotonoyl-CoA. 4-Hydroxybutyryl-CoA <=> Crotonoyl-CoA + H2O (R10782, EC 4.2.1.120). Catalysed by 4-hydroxybutyryl-CoA dehydratase / vinylacetyl-CoA-Delta-isomerase: GACE_1499, GACE_0594.
